Erythritol degradation in Fuscovulum blasticum DSM 2131

Class: Carbohydrate metabolism. Proteins placed by automatic annotation (unreviewed entries).

Member: L-erythrulose-1-phosphate isomerase (EC 5.3.1.33). Genes: tpiA (C5F44_16040, A0A2T4J4Y9)
  L-erythrulose 1-phosphate = D-erythrulose 4-phosphate [RHEA:49588]
